Phytohormone action > salicylic acid > conjugation and degradation > UDP-dependent glycosyl transferase
Solanum lycopersicum, MapMan bin assignment (MapMan store resource 539)

Identifier: 11.8.3.3
Parent bin: Phytohormone action > salicylic acid > conjugation and degradation

Genes assigned to this bin (1):
- LOC101247047 (UDP-glycosyltransferase 74F2)
